Organism: Paraphoma chrysanthemicola. Proteins placed by automatic annotation (unreviewed entries).

Member: trimethyllysine dioxygenase (EC 1.14.11.8). Genes: FB567DRAFT_579289 (A0A8K0R8G1)
  N(6),N(6),N(6)-trimethyl-L-lysine + 2-oxoglutarate + O2 = (3S)-3-hydroxy-N(6),N(6),N(6)-trimethyl-L-lysine + succinate + CO2 [RHEA:14181]

Pathway: carnitine biosynthesis (amine and polyamine biosynthesis) in Paraphoma chrysanthemicola.
